A KEGG organism pathway
Organism: Streptococcus sobrinus (Prokaryotes > Bacteria > Bacilli > Streptococcus)
The steps and any description are KEGG's general ones. This genome's genes are matched to them by orthology.

## Reaction sequence 1
1) Acetyl-CoA <=> Acetyl phosphate. Acetyl-CoA + Orthophosphate <=> CoA + Acetyl phosphate (R00230, EC 2.3.1.8). Catalysed by phosphate acetyltransferase: pta (DK181_05785).
2) Acetyl phosphate <=> Acetate. ATP + Acetate <=> ADP + Acetyl phosphate (R00315, EC 2.7.2.1). Catalysed by acetate kinase: DK181_00940.

Name of this pathway: Taurine and hypotaurine metabolism - Streptococcus sobrinus
KEGG pathway ssob00430
Class: Metabolism > Metabolism of other amino acids

## Modules complete in this genome
Phosphate acetyltransferase-acetate kinase pathway, acetyl-CoA => acetate (M00579)
